Organism: [Borrelia] maritima. Proteins placed by automatic annotation (unreviewed entries).

Sub-pathway: glycine from L-serine
Step 1 of 1: glycine hydroxymethyltransferase (EC 2.1.2.1). Genes: glyA (DB723_02995, A0A5J6WDA3)
  (6R)-5,10-methylene-5,6,7,8-tetrahydrofolate + glycine + H2O = (6S)-5,6,7,8-tetrahydrofolate + L-serine [RHEA:15481]

Pathway: glycine biosynthesis (amino-acid biosynthesis) in [Borrelia] maritima.
